AGORA2 Anaerostipes caccae ERR1203925: Unassigned
Organism: Anaerostipes caccae ERR1203925
3 reactions and 3 genes.

1. ATP:(R)-Glycerate 3-Phosphotransferase Ec:2.7.1.31 (r0339)
   ATP + D-glycerate -> 3-Phospho-D-glycerate + ADP + H+  (cytosol)
   Genes: ERR1203925.contigs.RAST.CDS.3096 or ERR1203925.contigs.RAST.CDS.3034

2. Isocitrate:NADP+ Oxidoreductase (Decarboxylating) Ec:1.1.1.42 (r0422)
   Isocitrate + NADP+ <-> oxalatosuccinate(3-) + H+ + NADPH  (cytosol)
   Genes: ERR1203925.contigs.RAST.CDS.2269

3. Oxalosuccinate:NADP+ Oxidoreductase (Decarboxylating) Ec:1.1.1.42 (r0082)
   oxalatosuccinate(3-) + H+ -> 2-Oxoglutarate + CO2  (cytosol)
   Genes: ERR1203925.contigs.RAST.CDS.2269

Genes: ERR1203925.contigs.RAST.CDS.2269, ERR1203925.contigs.RAST.CDS.3096, ERR1203925.contigs.RAST.CDS.3034